Organism: Linum usitatissimum
Source: PlantRegMap
Method: promoter motif matches that lie in conserved elements or pass the FunTFBS conservation filter

Targets with a functional binding site (FunTFBS) (28):
Lus10029420.g, Lus10018203.g, Lus10011154.g, Lus10002605.g, Lus10021887.g, Lus10038339.g, Lus10025162.g, Lus10017223.g, Lus10041335.g, Lus10032830.g, Lus10039009.g, Lus10011153.g, Lus10008907.g, Lus10007096.g, Lus10030435.g, Lus10019749.g, Lus10040703.g, Lus10010524.g, Lus10020680.g, Lus10008909.g, Lus10006227.g, Lus10017258.g, Lus10016040.g, Lus10014942.g, Lus10001125.g,
Lus10000891.g, Lus10020470.g, Lus10028539.g

Regulon: Lus10031189.g targets
